# Chlorocyclohexane and chlorobenzene degradation - Phytobacter ursingii
KEGG pathway kin00361
Organism: Phytobacter ursingii (Prokaryotes > Bacteria > Enterobacteria > Phytobacter)
Derived from the reference map by orthology, which does not show that the pathway is active here.
Class: Metabolism > Xenobiotics biodegradation and metabolism

Reactions
* 2,5-Dichloro-carboxymethylenebut-2-en-4-olide => 2,5-Dichloro-4-oxohex-2-enedioate. 2,5-Dichloro-carboxymethylenebut-2-en-4-olide + H2O <=> 2,5-Dichloro-4-oxohex-2-enedioate (R06835, EC 3.1.1.45). Catalysed by carboxymethylenebutenolidase: AB182_24015.
* Chloroacetic acid => Glycolate. Chloroacetic acid + H2O <=> Glycolate + Hydrochloric acid (R05287, EC 3.8.1.3). Catalysed by haloacetate dehalogenase: AB182_29555.
* cis-2-Chloro-4-carboxymethylenebut-2-en-1,4-olide => 2-Chloromaleylacetate. cis-2-Chloro-4-carboxymethylenebut-2-en-1,4-olide + H2O <=> 2-Chloromaleylacetate (R05511, EC 3.1.1.45). Catalysed by carboxymethylenebutenolidase: AB182_24015.
* trans-4-Carboxymethylenebut-2-en-4-olide => 2-Maleylacetate. trans-4-Carboxymethylenebut-2-en-4-olide + H2O <=> 2-Maleylacetate (R06838, EC 3.1.1.45). Catalysed by carboxymethylenebutenolidase: AB182_24015.
* cis-4-Carboxymethylenebut-2-en-4-olide => 2-Maleylacetate. cis-4-Carboxymethylenebut-2-en-4-olide + H2O <=> 2-Maleylacetate (R03893, EC 3.1.1.45). Catalysed by carboxymethylenebutenolidase: AB182_24015.
* Protoanemonin => cis-Acetylacrylate. Protoanemonin + H2O <=> cis-Acetylacrylate (R05510, EC 3.1.1.45). Catalysed by carboxymethylenebutenolidase: AB182_24015.
* 2,3,5-Trichlorodienelactone => 2,3,5-Trichloromaleylacetate. 2,3,5-Trichlorodienelactone + H2O <=> 2,3,5-Trichloromaleylacetate (R09136, EC 3.1.1.45). Catalysed by carboxymethylenebutenolidase: AB182_24015.
